# propionic acidemia pathway

Organism: Heterocephalus glaber
Source: Rat Genome Database Pathway Ontology annotations
Evidence codes: ISO sequence orthology

An autosomal recessive metabolic disorder due to mutations in propionyl CoA carboxylase genes resulting in alteration of amino acid metabolic pathways.

Genes annotated directly: ISO from SMPDB (28):
Abat, Acaa2, Acad8, Acadm, Acads, Acadsb, Acat1, Aldh2, Aldh6a1, Auh, Bcat1, Bckdha, Bckdhb, Dbt, Dld, Echs1, Hibadh, Hibch, Hmgcl, Hmgcs2, Hsd17b10, Mccc1, Mccc2, Mcee, Mmut,
Oxct1, Pcca, Pccb

Identifier: PW:0001778
Synonyms: ketotic glycinemia pathway; ketotic hyperglycinemia pathway; propionic acidemia disease pathway; propionic aciduria pathway; propionyl-CoA carboxylase deficiency pathway
Parent terms: is a inborn error of amino acid metabolism pathway
